type I lipoteichoic acid biosynthesis (S. aureus) in Ectocarpus subulatus
Subsystem of phaeogem Ectocarpus subulatus, a genome-scale metabolic model of Ectocarpus subulatus. It holds 5 reactions and 38 genes.

1. 1,2-diacylglycerol kinase (ambiguous)
   ATP + a 1,2-diacyl-sn-glycerol => H+ + a phosphatidate + ADP  (cytosol)
   Genes: (EsuBft257_4 and EsuBft257_5) or (EsuBft854_7) or (EsuBft379_12) or (EsuBft67_31) or (EsuBft2227_4) or (EsuBft253_13) or (EsuBft30_24) or (EsuBft257_5) or (EsuBft30_21) or (EsuBft30_23) or (EsuBft257_4) or (EsuBft365_5) or (EsuBft1043_10) or (EsuBft253_14) or (EsuBft253_17) or (EsuBft1670_2) or (EsuBft692_14) or (EsuBft854_9) or (EsuBft253_15) or (EsuBft253_16) or (EsuBft854_8)

2. CDP diglyceride pyrophosphorylase
   CTP + a phosphatidate + H+ => a CDP-diacylglycerol + diphosphate  (cytosol)
   Genes: (EsuBft264_2) or (EsuBft932_8) or (EsuBft217_28) or (EsuBft105_21) or (EsuBft932_8 and EsuBft264_2) or (EsuBft960_2)

3. CDP-diacylglycerol-glycerol-3-phosphate 3-phosphatidyltransferase
   a CDP-diacylglycerol + sn-glycerol 3-phosphate => CMP + a phosphatidylglycerophosphate + H+  (cytosol)
   Genes: (EsuBft762_9) or (EsuBft762_11) or (EsuBft762_10)

4. PGP phosphatase
   a phosphatidylglycerophosphate + H2O => a phosphatidylglycerol + phosphate  (cytosol)
   Genes: (EsuBft250_4) or (EsuBft333_19) or (EsuBft368_7)

5. UTP:alpha-D-glucose-1-phosphate uridylyltransferase
   UTP + α-D-glucopyranose 1-phosphate + H+ <=> UDP-α-D-glucose + diphosphate  (cytosol)
   Genes: (EsuBft270_10) or (EsuBft617_8) or (EsuBft59_15) or (EsuBft1578_6) or (EsuBft92_32) or (EsuBft866_6) or (EsuBft270_11)